Transport, extracellular in Parapedobacter luteus DSM 22899
Subsystem of EMBL GEMs Parapedobacter luteus DSM 22899, a genome-scale metabolic model of Parapedobacter luteus DSM 22899. It holds 36 reactions and 31 genes.
The model file names no subsystems; reactions are grouped by the subsystem or pathway that their identifiers have in BiGG, VMH, KEGG or MetaCyc, so a group may be only a fragment of its pathway.

1. Acetaldehyde reversible transport
   Acetaldehyde [extracellular space] <=> Acetaldehyde [cytosol]
   Genes: none (spontaneous)

2. N-acetylneuraminate proton symport
   N-Acetylneuraminate [extracellular space] + H+ [extracellular space] => N-Acetylneuraminate [cytosol] + H+ [cytosol]
   Genes: WP_079715690.1

3. 2 oxoglutarate reversible transport via symport
   2-Oxoglutarate [extracellular space] + H+ [extracellular space] <=> 2-Oxoglutarate [cytosol] + H+ [cytosol]
   Genes: WP_079717568.1

4. L alanine reversible transport via proton symport
   L-Alanine [extracellular space] + H+ [extracellular space] <=> L-Alanine [cytosol] + H+ [cytosol]
   Genes: WP_079715764.1

5. L arganine reversible transport via proton symport
   L-Arginine [extracellular space] + H+ [extracellular space] => L-Arginine [cytosol] + H+ [cytosol]
   Genes: WP_079715826.1

6. Aspartate transport via proton symport (2 H)
   L-Aspartate [extracellular space] + 2 H+ [extracellular space] => L-Aspartate [cytosol] + 2 H+ [cytosol]
   Genes: WP_079717244.1

7. Benzoate transport (diffusion)
   Benzoate [extracellular space] <=> Benzoate [cytosol]
   Genes: none (spontaneous)

8. Choline transport via proton symport
   Choline [extracellular space] + H+ [extracellular space] <=> Choline [cytosol] + H+ [cytosol]
   Genes: WP_079716414.1

9. CO2 transporter via diffusion
   CO2 [extracellular space] <=> CO2 [cytosol]
   Genes: none (spontaneous)

10. Deoxyadenosine transport in via proton symport
   Deoxyadenosine [extracellular space] + H+ [extracellular space] => Deoxyadenosine [cytosol] + H+ [cytosol]
   Genes: WP_079715945.1

11. Deoxycytidine transport in via proton symport
   Deoxycytidine [extracellular space] + H+ [extracellular space] => Deoxycytidine [cytosol] + H+ [cytosol]
   Genes: WP_079715945.1

12. Deoxyguanosine transport in via proton symport
   Deoxyguanosine [extracellular space] + H+ [extracellular space] => Deoxyguanosine [cytosol] + H+ [cytosol]
   Genes: WP_079715945.1

13. Deoxyinosine transport in via proton symport
   Deoxyinosine [extracellular space] + H+ [extracellular space] => Deoxyinosine [cytosol] + H+ [cytosol]
   Genes: WP_079715945.1

14. Deoxyuridine transport in via proton symport
   Deoxyuridine [extracellular space] + H+ [extracellular space] => Deoxyuridine [cytosol] + H+ [cytosol]
   Genes: WP_079715945.1

15. L-fucose transport via proton symport
   L-Fucose [extracellular space] + H+ [extracellular space] <=> L-Fucose [cytosol] + H+ [cytosol]
   Genes: WP_079716960.1

16. Fumarate transport via proton symport (2 H)
   Fumarate [extracellular space] + 2 H+ [extracellular space] => Fumarate [cytosol] + 2 H+ [cytosol]
   Genes: WP_079717244.1

17. D-glucose transport in via proton symport
   D-Glucose [extracellular space] + H+ [extracellular space] => D-Glucose [cytosol] + H+ [cytosol]
   Genes: WP_079717364.1 or WP_079717565.1

18. Guanosine transport in via proton symport
   Guanosine [extracellular space] + H+ [extracellular space] => Guanosine [cytosol] + H+ [cytosol]
   Genes: WP_079715945.1

19. H2O transport via diffusion
   H2O [extracellular space] <=> H2O [cytosol]
   Genes: WP_079715992.1 (can also be spontaneous)

20. H2St
   Hydrogen sulfide [extracellular space] <=> Hydrogen sulfide [cytosol]
   Genes: none (spontaneous)

21. L-idonate transport via proton symport, reversible, EC 3.6.3
   H+ [extracellular space] + L-Idonate [extracellular space] <=> H+ [cytosol] + L-Idonate [cytosol]
   Genes: WP_079718260.1

22. Potassium reversible transport  via proton symport
   H+ [extracellular space] + Potassium [extracellular space] => H+ [cytosol] + Potassium [cytosol]
   Genes: WP_079715228.1 or WP_079717978.1 or WP_079718685.1

23. Malate transport via proton symport (2 H)
   2 H+ [extracellular space] + L-Malate [extracellular space] => 2 H+ [cytosol] + L-Malate [cytosol]
   Genes: WP_079717244.1

24. D mannose transport in via proton symport
   H+ [extracellular space] + D-Mannose [extracellular space] => H+ [cytosol] + D-Mannose [cytosol]
   Genes: WP_079717364.1

25. Sodium proton antiporter  HNA is 11
   Sodium [cytosol] + H+ [extracellular space] => H+ [cytosol] + Sodium [extracellular space]
   Genes: WP_079715310.1 or WP_079716476.1 or WP_079716477.1 or WP_079716478.1 or WP_079716479.1 or WP_079716480.1 or WP_079716481.1 or WP_079716482.1 or WP_079716819.1

26. Ammonia reversible transport
   Ammonium [extracellular space] <=> Ammonium [cytosol]
   Genes: WP_079717788.1 (can also be spontaneous)

27. O2 transport  diffusion
   O2 [extracellular space] <=> O2 [cytosol]
   Genes: none (spontaneous)

28. Phosphate reversible transport via symport
   H+ [extracellular space] + Phosphate [extracellular space] <=> H+ [cytosol] + Phosphate [cytosol]
   Genes: WP_079717414.1

29. Pantothenate sodium symporter
   Sodium [extracellular space] + (R)-Pantothenate [extracellular space] <=> Sodium [cytosol] + (R)-Pantothenate [cytosol]
   Genes: WP_079717758.1

30. L proline reversible transport via proton symport
   H+ [extracellular space] + L-Proline [extracellular space] <=> H+ [cytosol] + L-Proline [cytosol]
   Genes: WP_079717482.1 or WP_079717568.1 or WP_079717850.1

31. Na+/Proline-L symporter
   Sodium [extracellular space] + L-Proline [extracellular space] => Sodium [cytosol] + L-Proline [cytosol]
   Genes: WP_079717850.1

32. Putrescine/ornithine antiporter
   Ornithine [cytosol] + Putrescine [extracellular space] <=> Putrescine [cytosol] + Ornithine [extracellular space]
   Genes: WP_079714904.1

33. Spermidine transport out via proton antiport
   Spermidine [cytosol] + H+ [extracellular space] => H+ [cytosol] + Spermidine [extracellular space]
   Genes: WP_079718092.1

34. Succinate transport via proton symport (2 H)
   2 H+ [extracellular space] + Succinate [extracellular space] => 2 H+ [cytosol] + Succinate [cytosol]
   Genes: WP_079717244.1

35. Uridine transport in via proton symport
   H+ [extracellular space] + Uridine [extracellular space] => H+ [cytosol] + Uridine [cytosol]
   Genes: WP_079715945.1

36. Xanthosine transport in via proton symport
   H+ [extracellular space] + Xanthosine [extracellular space] <=> H+ [cytosol] + Xanthosine [cytosol]
   Genes: WP_079715945.1

Genes: WP_079715690.1, WP_079717568.1, WP_079715764.1, WP_079715826.1, WP_079717244.1, WP_079716414.1, WP_079715945.1, WP_079716960.1, WP_079717364.1, WP_079717565.1, WP_079715992.1, WP_079718260.1, WP_079715228.1, WP_079717978.1, WP_079718685.1, WP_079715310.1, WP_079716476.1, WP_079716477.1, WP_079716478.1, WP_079716479.1, WP_079716480.1, WP_079716481.1, WP_079716482.1, WP_079716819.1, WP_079717788.1, WP_079717414.1, WP_079717758.1, WP_079717482.1, WP_079717850.1, WP_079714904.1, WP_079718092.1